A KEGG organism pathway
Organism: Methanothermococcus okinawensis (Prokaryotes > Archaea > Methanobacteriota > Methanothermococcus)
Genes are placed on KEGG's reference pathway by orthology. The organism may not use every step.

[Genes]
Metok_0488: DNA-directed RNA polymerase subunit B [K03044; EC 2.7.7.6]
Metok_0489: RNA polymerase beta subunit [K03045; EC 2.7.7.6]
Metok_0487: DNA-directed RNA polymerase subunit A' [K03041; EC 2.7.7.6]
Metok_0485: DNA-directed RNA polymerase, subunit A'' [K03042; EC 2.7.7.6]
Metok_0486: RNA polymerase Rpb1 domain 5 [K03042; EC 2.7.7.6]
Metok_1006: DNA-directed RNA polymerase [K03047; EC 2.7.7.6]
Metok_0019: DNA-directed RNA polymerase subunit L [K03056; EC 2.7.7.6]
Metok_0226: DNA-directed RNA polymerase [K03049; EC 2.7.7.6]
Metok_0971: RNA polymerase Rpb4 [K03051; EC 2.7.7.6]
Metok_0490: DNA-directed RNA polymerase subunit H [K03053; EC 2.7.7.6]
Metok_1001: RNA polymerase Rpb6 [K03055; EC 2.7.7.6]
Metok_1002: DNA-directed RNA polymerase subunit N [K03058; EC 2.7.7.6]
Metok_0272: RNA polymerase Rbp10 [K03059; EC 2.7.7.6]

Name of this pathway: RNA polymerase - Methanothermococcus okinawensis
KEGG pathway mok03020
Class: Genetic Information Processing > Transcription
